Organism: Stenotrophomonas terrae. Proteins placed by automatic annotation (unreviewed entries).

Member: 6-carboxytetrahydropterin synthase (EC 4.1.2.50). Genes: ABB27_07575 (A0A0R0CGB7)
  7,8-dihydroneopterin 3'-triphosphate + H2O = 6-carboxy-5,6,7,8-tetrahydropterin + triphosphate + acetaldehyde + 2 H(+) [RHEA:27966]
Member: 7-carboxy-7-deazaguanine synthase (EC 4.3.99.3). Genes: queE (ABB27_11325, A0A0R0CMT3)
  6-carboxy-5,6,7,8-tetrahydropterin + H(+) = 7-carboxy-7-carbaguanine + NH4(+) [RHEA:27974]
Member: 7-cyano-7-deazaguanine synthase (EC 6.3.4.20). Genes: queC (ABB27_11330, A0A0R0CBU3)
  7-carboxy-7-carbaguanine + NH4(+) + 2 ATP = 7-cyano-7-carbaguanine + 2 AMP + 2 diphosphate + 2 H(+) [RHEA:27982]

Pathway: 7-cyano-7-deazaguanine biosynthesis (purine metabolism) in Stenotrophomonas terrae.
